Nucleotide Salvage Pathway in Acholeplasma palmae J233
Subsystem of EMBL GEMs Acholeplasma palmae J233, a genome-scale metabolic model of Acholeplasma palmae J233. It holds 69 reactions and 34 genes.
The model file names no subsystems; reactions are grouped by the subsystem or pathway that their identifiers have in BiGG, VMH, KEGG or MetaCyc, so a group may be only a fragment of its pathway.

- AMP + ATP <=> 2 ADP in the cytosol. Adenylate kinase (EC 2.7.4.3), encoded by WP_030003789.1.
- ATP => CAMP + Diphosphate in the cytosol. Adenylate cyclase (EC 4.6.1.1), no gene assigned.
- CAMP + H2O => AMP + H+ in the cytosol. 3',5'-cyclic-nucleotide phosphodiesterase (EC 3.1.4.53), encoded by WP_026657581.1.
- ATP + H+ + H2O => ITP + Ammonium in the cytosol. ATP amine hydrolysis (spontaneous) (EC 3.5.4.18), spontaneous (no gene).
- H2O + ITP => H+ + IDP + Phosphate in the cytosol. Nucleoside-triphosphatase (ITP) (EC 3.6.1.5), encoded by WP_026656956.1.
- H2O + ITP => H+ + IMP + Diphosphate in the cytosol. Nucleoside triphosphate pyrophosphorylase (itp) (EC 3.6.1.8), encoded by WP_026658869.1.
- H2O + IMP => Inosine + Phosphate in the cytosol. 5'-nucleotidase (IMP) (EC 3.1.3.5), encoded by WP_026659755.1.
- ATP + Inosine => ADP + H+ + IMP in the cytosol. Insosine kinase (EC 2.7.1.73), no gene assigned.
- CMP + H2O => Cytosine + Alpha-D-Ribose 5-phosphate in the cytosol. CMP nucleosidase (EC 3.2.2.10), no gene assigned.
- ATP + CMP <=> ADP + CDP in the cytosol. Cytidylate kinase (CMP) (EC 2.7.4.25), encoded by WP_026658819.1.
- CDP + Reduced thioredoxin => DCDP + H2O + Oxidized thioredoxin in the cytosol. Ribonucleoside-diphosphate reductase (CDP) (EC 1.17.4.1), encoded by WP_026654922.1 and WP_026654930.1 and WP_026654937.1.
- ATP + DCMP <=> ADP + DCDP in the cytosol. Cytidylate kinase (dCMP) (EC 2.7.4.25), encoded by WP_026658819.1.
- ATP + DAMP <=> ADP + DADP in the cytosol. Deoxyadenylate kinase (EC 2.7.4.3), encoded by WP_030003789.1 or WP_084600867.1.
- 2 GTP => 2 Diphosphate + Cyclic diguanosine monophosphate in the cytosol. Diguanylate cyclase, encoded by WP_026657581.1 or WP_026657589.1 or WP_026660943.1 or WP_030003569.1.
- GTP + H+ + H2O => Ammonium + XTP in the cytosol. GTP amine hydrolysis (spontaneous), spontaneous (no gene).
- H2O + XTP => H+ + Diphosphate + Xanthosine 5'-phosphate in the cytosol. Nucleoside triphosphate pyrophosphorylase (xtp) (EC 3.6.1.66), encoded by WP_026658869.1.
- H2O + Xanthosine 5'-phosphate => Phosphate + Xanthosine in the cytosol. 5'-nucleotidase (XMP) (EC 3.1.3.5), encoded by WP_026659755.1.
- Hypoxanthine + 5-Phospho-alpha-D-ribose 1-diphosphate => IMP + Diphosphate in the cytosol. Hypoxanthine phosphoribosyltransferase (Hypoxanthine) (EC 2.4.2.8), encoded by WP_030003856.1.
- H2O + 5-Phosphoguanylyl(3->5)guanosine => 2 GMP + H+ in the cytosol. Linear diguanylate phosphodiesterase, no gene assigned.
- ATP + GMP <=> ADP + GDP in the cytosol. Guanylate kinase (GMP:ATP) (EC 2.7.4.8), encoded by WP_026656338.1 or WP_026660600.1.
- GMP + H2O => Guanosine + Phosphate in the cytosol. 5'-nucleotidase (GMP) (EC 3.1.3.5), encoded by WP_026659755.1.
- ATP + Guanosine => ADP + GMP + H+ in the cytosol. Guanosine kinase (EC 2.7.1.73), no gene assigned.
- ATP + UDP <=> ADP + UTP in the cytosol. Nucleoside-diphosphate kinase (ATP:UDP) (EC 2.7.4.6), no gene assigned.
- Reduced thioredoxin + UTP => DUTP + H2O + Oxidized thioredoxin in the cytosol. Ribonucleoside triphosphate reductase  UTP (EC 1.17.4.2), encoded by WP_026654906.1 or WP_026660181.1.
- DUTP + H2O => DUMP + H+ + Diphosphate in the cytosol. DUTP diphosphatase (EC 3.6.1.23), encoded by WP_084600762.1.
- DUMP + H2O => Deoxyuridine + Phosphate in the cytosol. 5'-nucleotidase (dUMP) (EC 3.1.3.89), encoded by WP_026659755.1.
- ATP + Deoxyuridine => ADP + DUMP + H+ in the cytosol. Deoxyuridine kinase (ATP:Deoxyuridine) (EC 2.7.1.21), encoded by WP_030003825.1.
- DUMP + 5,10-Methylenetetrahydrofolate => 7,8-Dihydrofolate + DTMP in the cytosol. Thymidylate synthase (EC 2.1.1.45), encoded by WP_026659827.1.
- ATP + DTMP <=> ADP + DTDP in the cytosol. DTMP kinase (EC 2.7.4.9), encoded by WP_030003772.1 or WP_030003886.1.
- ATP + DTDP <=> ADP + DTTP in the cytosol. Nucleoside-diphosphate kinase (ATP:dTDP) (EC 2.7.4.6), no gene assigned.
- DTMP + H2O => Phosphate + Thymidine in the cytosol. 5'-nucleotidase (dTMP) (EC 3.1.3.89), encoded by WP_026659755.1.
- ATP + Thymidine => ADP + DTMP + H+ in the cytosol. Thymidine kinase (ATP:thymidine) (EC 2.7.1.21), encoded by WP_030003825.1 or WP_030003886.1.
- Phosphate + Thymidine <=> 2-Deoxy-D-ribose 1-phosphate + Thymine in the cytosol. Thymidine phosphorylase (EC 2.4.2.4), encoded by WP_026659862.1.
- Deoxyuridine + Phosphate <=> 2-Deoxy-D-ribose 1-phosphate + Uracil in the cytosol. Deoxyuridine phosphorylase (EC 2.4.2.4), encoded by WP_026659790.1 or WP_026659862.1.
- Deoxyadenosine + Phosphate <=> 2-Deoxy-D-ribose 1-phosphate + Adenine in the cytosol. Purine-nucleoside phosphorylase (Deoxyadenosine) (EC 2.4.2.1), encoded by WP_026659790.1.
- Deoxyguanosine + Phosphate <=> 2-Deoxy-D-ribose 1-phosphate + Guanine in the cytosol. Purine-nucleoside phosphorylase (Deoxyguanosine) (EC 2.4.2.4), no gene assigned.
- Guanine + 5-Phospho-alpha-D-ribose 1-diphosphate => GMP + Diphosphate in the cytosol. Guanine phosphoribosyltransferase (EC 2.4.2.8), encoded by WP_026660528.1 or WP_030003856.1.
- Adenine + 5-Phospho-alpha-D-ribose 1-diphosphate => AMP + Diphosphate in the cytosol. Adenine phosphoribosyltransferase (EC 2.4.2.8), encoded by WP_026660528.1.
- Adenosine + Phosphate <=> Adenine + Alpha-D-Ribose 1-phosphate in the cytosol. Purine-nucleoside phosphorylase (Adenosine) (EC 2.4.2.1), encoded by WP_026659790.1.
- Phosphate + Uridine <=> Alpha-D-Ribose 1-phosphate + Uracil in the cytosol. Pyrimidine-nucleoside phosphorylase (uracil) (EC 2.4.2.3), encoded by WP_026659862.1.
- 5-Phospho-alpha-D-ribose 1-diphosphate + Uracil => Diphosphate + UMP in the cytosol. Uracil phosphoribosyltransferase (EC 2.4.2.9), encoded by WP_030003702.1.
- H2O + UMP => Phosphate + Uridine in the cytosol. 5'-nucleotidase (UMP) (EC 3.1.3.5), encoded by WP_026659755.1.
- ATP + Uridine => ADP + H+ + UMP in the cytosol. Uridine kinase  ATPUridine (EC 2.7.1.48), encoded by WP_026655751.1 or WP_084600849.1.
- ATP + UMP <=> ADP + UDP in the cytosol. UMP kinase (EC 2.7.4.4), encoded by WP_026658819.1 or WP_084600764.1.
- GTP + Uridine => GDP + H+ + UMP in the cytosol. Uridine kinase (GTP:Uridine) (EC 2.7.1.48), encoded by WP_026655751.1 or WP_084600849.1.
- ATP + DUMP <=> ADP + DUDP in the cytosol. Uridylate kinase (dUMP) (EC 2.7.4.9), encoded by WP_026658819.1 or WP_030003772.1 or WP_084600764.1.
- ATP + H+ + Nicotinate D-ribonucleotide <=> Deamino-NAD+ + Diphosphate in the cytosol. Nicotinate-nucleotide adenylyltransferase (EC 2.7.7.18), encoded by WP_026660581.1.
- DCMP + H2O => Deoxycytidine + Phosphate in the cytosol. 5'-nucleotidase (dCMP) (EC 3.1.3.89), encoded by WP_026659755.1.
- Deoxycytidine + H+ + H2O => Deoxyuridine + Ammonium in the cytosol. Deoxycytidine deaminase (EC 3.5.4.5), encoded by WP_026657911.1.
- CMP + H2O => Cytidine + Phosphate in the cytosol. 5'-nucleotidase (CMP) (EC 3.1.3.91), encoded by WP_026659755.1.
- Cytidine + H+ + H2O => Ammonium + Uridine in the cytosol. Cytidine deaminase (EC 3.5.4.5), encoded by WP_026657911.1.
- ATP + Cytidine => ADP + CMP + H+ in the cytosol. ATP:cytidine 5'-phosphotransferase (EC 2.7.1.48), encoded by WP_026655751.1.
- Cytidine + GTP => CMP + GDP + H+ in the cytosol. Cytidine kinase (GTP) (EC 2.7.1.48), encoded by WP_026655751.1 or WP_084600849.1.
- DAMP + H2O => Deoxyadenosine + Phosphate in the cytosol. 5'-nucleotidase (dAMP) (EC 3.1.3.89), encoded by WP_026659755.1.
- AMP + H2O => Adenosine + Phosphate in the cytosol. 5'-nucleotidase (AMP) (EC 3.1.3.5), encoded by WP_026659755.1.
- GTP + H2O => GDP + H+ + Phosphate in the cytosol. Nucleoside-triphosphatase (GTP) (EC 3.6.5.6), encoded by WP_026656956.1.
- CTP + H2O => CDP + H+ + Phosphate in the cytosol. Nucleoside-triphosphatase (CTP) (EC 3.6.1.5), encoded by WP_026656956.1.
- GTP + H2O => GMP + H+ + Diphosphate in the cytosol. Nucleoside triphosphate pyrophosphorylase (gtp) (EC 3.6.1.8), encoded by WP_026654018.1 or WP_026654036.1.
- H+ + Phosphoenolpyruvate + UDP => Pyruvate + UTP in the cytosol. Pyruvate kinase(2) (EC 2.7.1.40), no gene assigned.
- GDP + H+ + Phosphoenolpyruvate => GTP + Pyruvate in the cytosol. Pyruvate kinase(3) (EC 2.7.1.40), no gene assigned.
- ADP + Reduced thioredoxin => DADP + H2O + Oxidized thioredoxin in the cytosol. Ribonucleoside-diphosphate reductase (ADP) (EC 1.17.4.1), encoded by WP_026654922.1 and WP_026654930.1 and WP_026654937.1.
- GDP + Reduced thioredoxin => DGDP + H2O + Oxidized thioredoxin in the cytosol. Ribonucleoside-diphosphate reductase (GDP) (EC 1.17.4.1), encoded by WP_026654922.1 and WP_026654930.1 and WP_026654937.1.
- ATP + DGMP <=> ADP + DGDP in the cytosol. Deoxyguanylate kinase (dGMP:ATP) (EC 2.7.4.8), encoded by WP_026656338.1 or WP_026660600.1.
- Reduced thioredoxin + UDP => DUDP + H2O + Oxidized thioredoxin in the cytosol. Ribonucleoside-diphosphate reductase (UDP) (EC 1.17.4.1), encoded by WP_026654922.1 and WP_026654930.1 and WP_026654937.1.
- ATP + Reduced thioredoxin => DATP + H2O + Oxidized thioredoxin in the cytosol. Ribonucleoside triphosphate reductase  ATP (EC 1.17.4.2), encoded by WP_026654906.1 or WP_026660181.1.
- GTP + Reduced thioredoxin => DGTP + H2O + Oxidized thioredoxin in the cytosol. Ribonucleoside triphosphate reductase  GTP (EC 1.17.4.2), encoded by WP_026654906.1 or WP_026660181.1.
- DGTP + H2O => DGMP + H+ + Diphosphate in the cytosol. Nucleoside triphosphate pyrophosphorylase (dgtp) (EC 3.6.1.19), encoded by WP_026654018.1 or WP_026654036.1.
- DGMP + H2O => Deoxyguanosine + Phosphate in the cytosol. 5'-nucleotidase (dGMP) (EC 3.1.3.89), encoded by WP_026659755.1.
- CTP + Reduced thioredoxin => DCTP + H2O + Oxidized thioredoxin in the cytosol. Ribonucleoside triphosphate reductase  CTP (EC 1.17.4.2), encoded by WP_026654906.1 or WP_026660181.1.